EMBL GEMs Provencibacterium massiliense Marseille P2780: Glycine and Serine Metabolism
Organism: Provencibacterium massiliense Marseille P2780
6 reactions and 8 genes.
The model file names no subsystems; reactions are grouped by the subsystem or pathway that their identifiers have in BiGG, VMH, KEGG or MetaCyc, so a group may be only a fragment of its pathway.

1. Glycerate kinase, EC 2.7.1.31
   ATP + (R)-Glycerate → D-Glycerate 2-phosphate + ADP + H+  (cytosol)
   Genes: WP_079699891.1

2. Phosphoglycerate dehydrogenase, EC 1.1.1.95
   3-Phospho-D-glycerate + Nicotinamide adenine dinucleotide → 3-Phosphohydroxypyruvate + H+ + Nicotinamide adenine dinucleotide - reduced  (cytosol)
   Genes: WP_079697868.1 or WP_079699854.1

3. Phosphoserine transaminase, EC 2.6.1.52
   3-Phosphohydroxypyruvate + L-Glutamate → 2-Oxoglutarate + O-Phospho-L-serine  (cytosol)
   Genes: WP_079699853.1

4. Phosphoserine phosphatase (L-serine), EC 3.1.3.3
   H2O + O-Phospho-L-serine → Phosphate + L-Serine  (cytosol)
   Genes: WP_079698237.1

5. Glycine hydroxymethyltransferase, reversible, EC 2.1.2.1
   L-Serine + 5,6,7,8-Tetrahydrofolate ⇌ Glycine + H2O + 5,10-Methylenetetrahydrofolate  (cytosol)
   Genes: WP_079698700.1

6. L-serine deaminase, EC 4.3.1.19
   L-Serine → Ammonium + Pyruvate  (cytosol)
   Genes: WP_079697964.1 and WP_079697965.1

Genes: WP_079698700.1, WP_079699891.1, WP_079697868.1, WP_079699854.1, WP_079699853.1, WP_079698237.1, WP_079697964.1, WP_079697965.1